chlorophyll a degradation II

Organism: Anacardium occidentale
Source: CashewCyc enzyme list, placed on PMN pathways by enzyme name (computationally predicted pathway/genome database)

Reaction steps:
1. chlorophyll a + 3 H+ => pheophytin a + Mg2+ (EC 4.99.1.10; RXN-8378)
   enzyme: magnesium dechelatase, encoded by Anaoc.0012s0294, Anaoc.0004s0682, Anaoc.0015s0451
2. pheophytin a + H2O => pheophorbide a + phytol + 2 H+ (EC 3.1.1.14; RXN-8357)
   enzyme: Chlorophyllase, encoded by Anaoc.0008s0413, Anaoc.1095s0002, Anaoc.1095s0003, Anaoc.0004s0854, Anaoc.0004s0855
   enzyme: pheophytinase a, encoded by Anaoc.0017s0222, Anaoc.0009s1464, Anaoc.0003s0110, Anaoc.0002s0866, Anaoc.0018s0370, Anaoc.0005s0853
3. pheophorbide a + dioxygen + 2 reduced ferredoxin [iron-sulfur] cluster + 2 H+ => epoxypheophorbide a + H2O + 2 oxidized ferredoxin [iron-sulfur] cluster (RXN-17252)
   enzyme: pheophorbide a oxygenase, encoded by Anaoc.0010s0601, Anaoc.0019s0086, Anaoc.1022s0005, Anaoc.0010s0602, Anaoc.0013s0137, Anaoc.0010s1125, Anaoc.0010s0604, Anaoc.0005s0850
4. epoxypheophorbide a + H2O => red chlorophyll catabolite (RXN-17253; spontaneous)
5. red chlorophyll catabolite + 2 reduced ferredoxin [iron-sulfur] cluster + 2 H+ => primary fluorescent chlorophyll catabolite + 2 oxidized ferredoxin [iron-sulfur] cluster (EC 1.3.7.12; RXN-7741)
   enzyme: red chlorophyll catabolite reductase, encoded by Anaoc.0017s0399

Genes (23): Anaoc.0012s0294, Anaoc.0004s0682, Anaoc.0015s0451, Anaoc.0008s0413, Anaoc.0017s0222, Anaoc.0009s1464, Anaoc.0003s0110, Anaoc.0002s0866, Anaoc.0018s0370, Anaoc.1095s0002, Anaoc.1095s0003, Anaoc.0004s0854, Anaoc.0004s0855, Anaoc.0005s0853, Anaoc.0010s0601, Anaoc.0019s0086, Anaoc.1022s0005, Anaoc.0010s0602, Anaoc.0013s0137, Anaoc.0010s1125, Anaoc.0010s0604, Anaoc.0005s0850, Anaoc.0017s0399

Identifier: PWY-6927
Pathway class: Chlorophyll a Degradation
Linked pathways: chlorophyll a -> chlorophyll cycle
Evidence in the reference record: computational

Summary (from the reference record of this pathway):
General Background Chlorophyll degradation, corresponding to the loss of green color, is an integral part of leaf senescence and fruit ripening [PMID 16113212, 15012204, 10767575, 12675736]. Chlorophyll degradation may follow one of two routes, likely depending on the physiogical context in which it occurs. This pathway, chlorophyll a degradation II, begins in the chloroplast and may be the primary route for chlorophyll degradation in senescing leaves in Arabidopsis thaliana col and other species, such as broccoli (Brassica oleracea) [PMID 19304936, 20727617]. Meanwhile, the chlorophyll a degradation I pathway may be cytosolic and may operate during fruit senescence and in response to pathogens and wounding [PMID 15598807, 18633118]. Both of these pathways appear to lead to the production of a colourless, blue-fluorescing intermediate (primary fluorescent chlorophyll catabolite or pFCC) via the formation of a red chlorophyll catabolite (RCC). Following export of pFCC from the chloroplast, the final steps of chlorophyll catabolism are species-specific and involve a diversity of modifications of pFCC before the catabolites are finally stored in the vacuole in the form of a nonfluorescent chlorophyll catabolite, or NCCs [PMID 15012204, 16448336]. NCCs share a common tetrapyrrolic skeleton with an oxygenolytically opened porphyrin macrocycle, with peripheral, species-specific modification at several side chains within different NCCs. The final conversion of modified FCCs to NCCs is a non-enzymatic reaction catalyzed by the acidic vacuolar pH. About This Pathway In this route of chlorophyll degradation, the magnesium is removed from chlorophyll a prior to the dephytylation step. The first enzyme in this pathway has not been discovered to date, but the pheophyinase (PPH) enzyme catalyzing the second reaction in Arabidopsis thaliana col has been identified and characterized [PMID 19304936]. Evidence for this alternative route was collected after it was observed that the two chlorophyllases that catalyze the first step of the chlorophyll a degradation I variant pathway are not required for chlorophyll breakdown during leaf senescence in Arabidopsis thaliana col [PMID 17996203]. It was also noted that PPH transcript levels are upregulated in senescing Arabidopsis leaves [PMID 19304936]. The next two steps, which are shared by both variant pathways, are decisive in the loss of green colour. The ring-opening of, and production of the first identifiable colourless product pFCC from pheophorbide a requires two proteins from gerontoplasts membranes and stroma. Opening of the ring through oxygenolysis of pheophorbide a is catalyzed by the membrane-localized, nonheme iron-containing monooxygenase, pheophorbide a oxygenase (PaO) which yields red bilin RCC. This compound is channeled to RCCR which further reduces it to form pFCC. Both enzymes use reduced ferredoxin as immediate electron donor [PMID 15012204].
